Biotin biosynthesis in Beijerinckia indica sub indica ATCC 9039

Genome GCF_000019845.1 (Alphaproteobacteria); 7 of 8 orthologous groups present.

- UbiE, Ubiquinone/menaquinone biosynthesis C-methylase UbiE/MenG (COG2226): BIND_RS02185 (WP_012383442.1, 257 aa), BIND_RS02715 (WP_012383543.1, 325 aa), BIND_RS02920 (WP_012383584.1, 215 aa), BIND_RS05685 (WP_012384120.1, 340 aa), BIND_RS05770 (WP_012384135.1, 298 aa), BIND_RS09330 (WP_012384825.1, 415 aa), BIND_RS13120 (WP_244395886.1, 190 aa), BIND_RS14660 (WP_012385826.1, 259 aa), BIND_RS15375 (WP_012385947.1, 229 aa), BIND_RS15450 (WP_012385961.1, 224 aa), BIND_RS17960 (WP_012386437.1, 230 aa)
- CypX, Cytochrome P450 (COG2124; EC 1.14.14.46): BIND_RS04230 (WP_012383840.1, 480 aa), BIND_RS09150 (WP_244395994.1, 450 aa)
- BioF, 7-keto-8-aminopelargonate synthetase (COG0156; EC 2.3.1.47): BIND_RS04140 (WP_012383821.1, 386 aa), BIND_RS05640 (WP_012384110.1, 450 aa), BIND_RS15245 (WP_012385923.1, 408 aa), BIND_RS16270 (WP_041778950.1, 434 aa)
- BioA, Adenosylmethionine-8-amino-7-oxononanoate aminotransferase (COG0161; EC 2.6.1.62): BIND_RS04145 (WP_012383822.1, 427 aa), BIND_RS06310 (WP_012384241.1, 444 aa)
- BioD, Dethiobiotin synthetase (COG0132; EC 6.3.3.3): BIND_RS04135 (WP_012383820.1, 229 aa)
- BioB, Biotin synthase (COG0502; EC 2.8.1.6): BIND_RS02725 (WP_012383545.1, 320 aa)
- BirA2, Biotin-protein ligase (COG0340; EC 6.3.4.15): BIND_RS12035 (WP_012385348.1, 264 aa)
Not found in this genome: BioW (COG1424)
